Organism: Palleronia abyssalis. Proteins placed by automatic annotation (unreviewed entries).

Member: L-rhamnose mutarotase (EC 5.1.3.32). Genes: rhaM (PAA8504_02154, A0A2R8BW81)
  alpha-L-rhamnose = beta-L-rhamnose [RHEA:25584]

Pathway: L-rhamnose metabolism (carbohydrate metabolism) in Palleronia abyssalis.
